CoA synthesis in Mobiluncus curtisii ATCC 51333
Subsystem of AGORA2 Mobiluncus curtisii ATCC 51333, a genome-scale metabolic model of Mobiluncus curtisii ATCC 51333, version 2.01. It holds 12 reactions and 16 genes.
Reactions are grouped by the subsystem they have in other AGORA2 strains.

- apoprotein + CoA → acyl carrier protein + H+ + adenosine 3,5-bismonophosphate(4-) in the cytoplasm. acyl-carrier protein synthase (EC 2.7.8.7), encoded by HMPREF0388_RS08845 or WP_004010176.1. MetaNetX MNXR81542.
- ATP + pantetheine ⇌ ADP + H+ + Pantetheine 4-phosphate in the cytoplasm. ATP:Pantothenate 4-Phosphotransferase (EC 2.7.1.33), encoded by 887326.3.131_7.peg or 887326.3.628_7.peg. MetaNetX MNXR5843.
- ATP + H+ + Pantetheine 4-phosphate → Dephospho-CoA + Diphosphate in the cytoplasm. Phosphopantetheine Adenylyltransferase (Ec 2.7.7.3), encoded by 887326.3.1820_16.peg or 887326.3.308_15.peg. MetaNetX MNXR4514.
- ATP + Dephospho-CoA → ADP + CoA + H+ in the cytoplasm. Dephospho Coenzyme A Kinase (EC 2.7.1.24), encoded by 887326.3.1715_12.peg. Rhea 18248; KEGG R00130; MetaNetX MNXR97762.
- 2-Dehydropantoate ⇌ 3-methyl-2-oxobutanoate + formaldehyde in the cytoplasm. 2 dehydropantoate formaldehyde lyase 3 methyl 2 oxobutanoate forming, encoded by HMPREF0388_RS07110. MetaNetX MNXR7147.
- 3-methyl-2-oxobutanoate + H2O + 5,10-Methylenetetrahydrofolate → 2-Dehydropantoate + 5,6,7,8-Tetrahydrofolate in the cytoplasm. 3-methyl-2-oxobutanoate hydroxymethyltransferase (EC 2.1.2.11), encoded by 887326.3.412.peg. MetaNetX MNXR3626.
- 2-Dehydropantoate + H+ + NADPH ⇌ NADP+ + (R)-Pantoate in the cytoplasm. 2 dehydropantoate 2 reductase (EC 1.1.1.169), encoded by HMPREF0388_RS04680 or WP_004007012.1. MetaNetX MNXR1788.
- beta-alanine + ATP + (R)-Pantoate → AMP + H+ + (R)-Pantothenate + Diphosphate in the cytoplasm. pantothenate synthase (EC 6.3.2.1), encoded by 887326.3.34.peg. MetaNetX MNXR4088.
- ATP + (R)-Pantothenate → D-4-Phosphopantothenate + ADP + H+ in the cytoplasm. Pantothenate Kinase (EC 2.7.1.33), encoded by 887326.3.131_7.peg or 887326.3.628_7.peg. Rhea 16376; KEGG R03018; MetaNetX MNXR103050.
- D-4-Phosphopantothenate + ATP + L-cysteine → N-((R)-4-Phosphopantothenoyl)-L-cysteine + AMP + H+ + Diphosphate in the cytoplasm. Phosphopantothenate-Cysteine Ligase (EC 6.3.2.-, 6.3.2.5), encoded by HMPREF0388_RS05750 or HMPREF0388_RS05745. Rhea 25159; KEGG R04230; MetaNetX MNXR103120.
- N-((R)-4-Phosphopantothenoyl)-L-cysteine + H+ → CO2 + Pantetheine 4-phosphate in the cytoplasm. Phosphopantothenoylcysteine Decarboxylase (EC 4.1.1.36), encoded by 887326.3.1746.peg or 887326.3.1747.peg. Rhea 16796; KEGG R03269; MetaNetX MNXR103098.
- D-4-Phosphopantothenate + CTP + L-cysteine → N-((R)-4-Phosphopantothenoyl)-L-cysteine + CMP + H+ + Diphosphate in the cytoplasm. (R)-4-Phosphopantothenate:L-Cysteine Ligase Ec:6.3.2.5, encoded by 887326.3.1746.peg or 887326.3.1747.peg. MetaNetX MNXR4400.

Genes: HMPREF0388_RS07110, HMPREF0388_RS08845, WP_004010176.1, 887326.3.1715_12.peg, HMPREF0388_RS04680, WP_004007012.1, 887326.3.412.peg, 887326.3.34.peg, 887326.3.131_7.peg, 887326.3.628_7.peg, 887326.3.1746.peg, 887326.3.1747.peg, HMPREF0388_RS05750, HMPREF0388_RS05745, 887326.3.1820_16.peg, 887326.3.308_15.peg